# Pyrimidine metabolism - Helicobacter mustelae
KEGG pathway hms00240
Organism: Helicobacter mustelae (Prokaryotes > Bacteria > Campylobacterota > Helicobacter)
Projected from a reference pathway through KEGG orthologs, so not all of it need apply to this organism.
Class: Metabolism > Nucleotide metabolism

[Pyrimidine deoxyribonucleotide biosynthesis, UDP => dTTP (module M00938, complete in this genome)]
1. UDP => dUDP. dUDP + Thioredoxin disulfide + H2O <=> Thioredoxin + UDP (R02018, EC 1.17.4.1). Catalysed by ribonucleoside-diphosphate reductase alpha chain: nrdA (HMU07760); ribonucleoside-diphosphate reductase beta chain: nrdB (HMU05330).
2. dUDP <=> dUTP. ATP + dUDP <=> ADP + dUTP (R02331, EC 2.7.4.6). Catalysed by nucleoside-diphosphate kinase: ndk (HMU07390).
3. dUTP => dUMP. dUTP + H2O <=> dUMP + Diphosphate (R02100, EC 3.6.1.23). Catalysed by dUTP diphosphatase: dut (HMU09030).
4. dUMP => dTMP. 5,10-Methylenetetrahydrofolate + dUMP + NADPH + H+ <=> Tetrahydrofolate + dTMP + NADP+ (R06613, EC 2.1.1.148). Catalysed by thymidylate synthase (FAD): thyX (HMU13850).
5. dTMP => dTDP. ATP + dTMP <=> ADP + dTDP (R02094, EC 2.7.4.9). Catalysed by dTMP kinase: tmk (HMU02780).
6. dTDP <=> dTTP. ATP + dTDP <=> ADP + dTTP (R02093, EC 2.7.4.6). Catalysed by nucleoside-diphosphate kinase: ndk.

[Pyrimidine ribonucleotide biosynthesis, UMP => UDP/UTP,CDP/CTP (module M00052, complete in this genome)]
1. UMP <=> UDP. ATP + UMP <=> ADP + UDP (R00158, EC 2.7.4.22). Catalysed by uridylate kinase: pyrH (HMU05910).
2. UDP <=> UTP. ATP + UDP <=> ADP + UTP (R00156, EC 2.7.4.6). Catalysed by nucleoside-diphosphate kinase: ndk.
3. UTP => CTP. ATP + UTP + Ammonia <=> ADP + Orthophosphate + CTP (R00571, EC 6.3.4.2). Catalysed by CTP synthase: pyrG (HMU01970). Alternatively: ATP + UTP + L-Glutamine + H2O <=> ADP + Orthophosphate + CTP + L-Glutamate (R00573, EC 6.3.4.2). Catalysed by CTP synthase: pyrG.
4. CTP <=> CDP. ATP + CDP <=> ADP + CTP (R00570, EC 2.7.4.6). Catalysed by nucleoside-diphosphate kinase: ndk.

[Deoxyribonucleotide biosynthesis, ADP/GDP/CDP/UDP => dATP/dGTP/dCTP/dUTP (module M00053, complete in this genome)]
1. ADP => dADP. dADP + Thioredoxin disulfide + H2O <=> Thioredoxin + ADP (R02017, EC 1.17.4.1). Catalysed by ribonucleoside-diphosphate reductase alpha chain: nrdA; ribonucleoside-diphosphate reductase beta chain: nrdB.
2. dADP => dATP. ATP + dADP <=> ADP + dATP (R01137, EC 2.7.4.6). Catalysed by nucleoside-diphosphate kinase: ndk.
3. New starting compound: GDP => dGDP. dGDP + Thioredoxin disulfide + H2O <=> GDP + Thioredoxin (R02019, EC 1.17.4.1). Catalysed by ribonucleoside-diphosphate reductase alpha chain: nrdA; ribonucleoside-diphosphate reductase beta chain: nrdB.
4. dGDP => dGTP. ATP + dGDP <=> ADP + dGTP (R01857, EC 2.7.4.6). Catalysed by nucleoside-diphosphate kinase: ndk.
5. New starting compound: CDP => dCDP. dCDP + Thioredoxin disulfide + H2O <=> Thioredoxin + CDP (R02024, EC 1.17.4.1). Catalysed by ribonucleoside-diphosphate reductase alpha chain: nrdA; ribonucleoside-diphosphate reductase beta chain: nrdB.
6. dCDP <=> dCTP. ATP + dCDP <=> ADP + dCTP (R02326, EC 2.7.4.6). Catalysed by nucleoside-diphosphate kinase: ndk.
7. New starting compound: UDP => dUDP. Reaction R02018 (nrdA, nrdB), as in step 1 of module M00938.
8. dUDP <=> dUTP. Reaction R02331 (ndk), as in step 2 of module M00938.

[De novo pyrimidine biosynthesis, glutamine (+ PRPP) => UMP (module M00051, partly present)]
1. L-Glutamine => Carbamoyl phosphate. 2 ATP + L-Glutamine + HCO3- + H2O <=> 2 ADP + Orthophosphate + L-Glutamate + Carbamoyl phosphate (R00575, EC 6.3.5.5). Catalysed by carbamoyl-phosphate synthase large subunit: carB (HMU08110); carbamoyl-phosphate synthase small subunit: carA (HMU11650).
2. Carbamoyl phosphate => N-Carbamoyl-L-aspartate. Carbamoyl phosphate + L-Aspartate <=> Orthophosphate + N-Carbamoyl-L-aspartate (R01397, EC 2.1.3.2). Catalysed by aspartate carbamoyltransferase catalytic subunit: pyrB (HMU05660).
3. N-Carbamoyl-L-aspartate <=> (S)-Dihydroorotate. (S)-Dihydroorotate + H2O <=> N-Carbamoyl-L-aspartate (R01993, EC 3.5.2.3). Catalysed by dihydroorotase: pyrC (HMU06430), pyrC2 (HMU14380).
4. (S)-Dihydroorotate <=> Orotate. (S)-Dihydroorotate + Quinone <=> Orotate + Hydroquinone (R01868, EC 1.3.5.2). Catalysed by dihydroorotate dehydrogenase: pyrD (HMU14050).
5. Orotate + 5-Phospho-alpha-D-ribose 1-diphosphate <=> Orotidine 5'-phosphate. Orotidine 5'-phosphate + Diphosphate <=> Orotate + 5-Phospho-alpha-D-ribose 1-diphosphate (R01870, EC 2.4.2.10). Catalysed by orotate phosphoribosyltransferase: pyrE (HMU09630).
6. Orotidine 5'-phosphate => UMP. Orotidine 5'-phosphate <=> UMP + CO2 (R00965, EC 4.1.1.23). Catalysed by orotidine-5'-phosphate decarboxylase: pyrF (HMU01590).

[Further reactions]
  3-Oxopropanoate => 3-Hydroxypropanoate. 3-Hydroxypropanoate + NADP+ <=> 3-Oxopropanoate + NADPH + H+ (R09289, EC 1.1.1.-). Catalysed by 3-hydroxy acid dehydrogenase / malonic semialdehyde reductase: ydfG (HMU08320).
  UMP => Uridine. UMP + H2O <=> Uridine + Orthophosphate (R00963, EC 3.1.3.5). Catalysed by 5'/3'-nucleotidase: surE (HMU09820).
  dUMP => dUDP. ATP + dUMP <=> ADP + dUDP (R02098, EC 2.7.4.9). Catalysed by dTMP kinase: tmk.
  dUMP => Deoxyuridine. dUMP + H2O <=> Deoxyuridine + Orthophosphate (R02102, EC 3.1.3.5). Catalysed by 5'/3'-nucleotidase: surE.
  dTMP => Thymidine. dTMP + H2O <=> Thymidine + Orthophosphate (R01569, EC 3.1.3.5). Catalysed by 5'/3'-nucleotidase: surE.
  dTTP => dTMP. dTTP + H2O <=> dTMP + Diphosphate (R11323, EC 3.6.1.-). Catalysed by nucleoside triphosphate pyrophosphatase: maf (HMU06360).
  UTP => UMP. UTP + H2O <=> UMP + Diphosphate (R00662, EC 3.6.1.-). Catalysed by nucleoside triphosphate pyrophosphatase: maf.
  CTP => CMP. CTP + H2O <=> CMP + Diphosphate (R00515, EC 3.6.1.-). Catalysed by nucleoside triphosphate pyrophosphatase: maf.
  CMP => Cytidine. CMP + H2O <=> Cytidine + Orthophosphate (R00511, EC 3.1.3.5). Catalysed by 5'/3'-nucleotidase: surE.
  dCMP => Deoxycytidine. dCMP + H2O <=> Deoxycytidine + Orthophosphate (R01664, EC 3.1.3.5). Catalysed by 5'/3'-nucleotidase: surE.
  2'-Deoxy-5-hydroxymethylcytidine-5'-diphosphate => 2'-Deoxy-5-hydroxymethylcytidine-5'-triphosphate. 2'-Deoxy-5-hydroxymethylcytidine-5'-diphosphate + ATP <=> 2'-Deoxy-5-hydroxymethylcytidine-5'-triphosphate + ADP (R00139, EC 2.7.4.6). Catalysed by nucleoside-diphosphate kinase: ndk.
  dCTP => dUTP. dCTP + H2O <=> dUTP + Ammonia (R02325, EC 3.5.4.13). Catalysed by dCTP deaminase: dcd (HMU02330).
  3'-UMP => Uridine. 3'-UMP + H2O <=> Uridine + Orthophosphate (R01877, EC 3.1.3.6). Catalysed by 5'/3'-nucleotidase: surE.
  3'-CMP => Cytidine. 3'-CMP + H2O <=> Cytidine + Orthophosphate (R02370, EC 3.1.3.6). Catalysed by 5'/3'-nucleotidase: surE.

[Modules complete in this genome]
  Pyrimidine ribonucleotide biosynthesis, UMP => UDP/UTP,CDP/CTP (M00052)
  Deoxyribonucleotide biosynthesis, ADP/GDP/CDP/UDP => dATP/dGTP/dCTP/dUTP (M00053)
  Pyrimidine deoxyribonucleotide biosynthesis, UDP => dTTP (M00938)
